Organism: Aspergillus tubingensis CBS 134.48. Proteins placed by automatic annotation (unreviewed entries).

Member: nitrite reductase [NAD(P)H] (EC 1.7.1.4); nitrite reductase (NADH) (EC 1.7.1.15). Genes: ASPTUDRAFT_37855 (A0A1L9NP21)
  NH4(+) + 3 NAD(+) + 2 H2O = nitrite + 3 NADH + 5 H(+) [RHEA:24628]
  NH4(+) + 3 NADP(+) + 2 H2O = nitrite + 3 NADPH + 5 H(+) [RHEA:24632]

Pathway: nitrate reduction (assimilation) (nitrogen metabolism) in Aspergillus tubingensis CBS 134.48.
